A KEGG organism pathway
Organism: Marinobacterium sediminicola (Prokaryotes > Bacteria > other Gammaproteobacteria > Marinobacterium)
The steps and any description are KEGG's general ones. This genome's genes are matched to them by orthology.

## Genes
* fliE (LN244_13905): flagellar hook-basal body complex protein FliE [K02408]
* fliF (LN244_13900): flagellar M-ring protein FliF [K02409]
* fliG (LN244_13895): flagellar motor switch protein FliG [K02410]
* LN244_13890: flagellar assembly protein FliH [K02411]
* fliI (LN244_13885): flagellar protein export ATPase FliI [K02412; EC 7.4.2.8]
* fliJ (LN244_13880): flagellar export protein FliJ [K02413]
* LN244_13870: flagellar hook-length control protein FliK [K02414]
* LN244_00575: flagellar basal body-associated FliL family protein [K02415]
* LN244_13865: flagellar basal body-associated FliL family protein [K02415]
* fliM (LN244_13860): flagellar motor switch protein FliM [K02416]
* fliN (LN244_13855): flagellar motor switch protein FliN [K02417]
* fliO (LN244_13850): flagellar biosynthetic protein FliO [K02418]
* fliP (LN244_13845): flagellar type III secretion system pore protein FliP [K02419]
* fliQ (LN244_13840): flagellar biosynthesis protein FliQ [K02420]
* fliR (LN244_13835): flagellar type III secretion system protein FliR [K02421]
* flhA (LN244_13825): flagellar biosynthesis protein FlhA [K02400]
* flhB (LN244_13830): flagellar type III secretion system protein FlhB [K02401]
* flgA (LN244_14070): flagellar basal body P-ring formation protein FlgA [K02386]
* flgB (LN244_14055): flagellar basal body rod protein FlgB [K02387]
* flgC (LN244_14050): flagellar basal body rod protein FlgC [K02388]
* LN244_14045: flagellar biosynthesis protein FlgD [K02389]
* LN244_14040: flagellar hook-basal body complex protein [K02390]
* flgF (LN244_14035): flagellar basal-body rod protein FlgF [K02391]
* flgG (LN244_14030): flagellar basal-body rod protein FlgG [K02392]
* flgH (LN244_14025): flagellar basal body L-ring protein FlgH [K02393]
* LN244_14020: flagellar basal body P-ring protein FlgI [K02394]
* flgJ (LN244_14015): flagellar assembly peptidoglycan hydrolase FlgJ [K02395]
* flgK (LN244_14010): flagellar hook-associated protein FlgK [K02396]
* flgL (LN244_14005): flagellar hook-associated protein FlgL [K02397]
* LN244_02340: hypothetical protein [K09860]
* LN244_12950: OmpA family protein [K21218]
* fliD (LN244_13980): flagellar filament capping protein FliD [K02407]
* fliS (LN244_13975): flagellar export chaperone FliS [K02422]
* LN244_14000: flagellar protein FliT [K02423]
* pomA (LN244_01715): flagellar motor protein PomA [K02556]
* LN244_13525: MotA/TolQ/ExbB proton channel family protein [K02556]
* LN244_01720: flagellar motor protein MotB [K02557]
* LN244_13530: OmpA family protein [K02557]
* flgM (LN244_14075): flagellar biosynthesis anti-sigma factor FlgM [K02398]
* LN244_14080: flagellar protein FlgN [K02399]
* rpoD (LN244_13615): RNA polymerase sigma factor RpoD [K03086]
* LN244_13970: sigma-54 dependent transcriptional regulator [K10941]
* LN244_13380: RNA polymerase factor sigma-54 [K03092]
* LN244_13960: sigma-54 dependent transcriptional regulator [K10943]
* LN244_13810: RNA polymerase sigma factor FliA [K02405]

The pathway described above: Flagellar assembly - Marinobacterium sediminicola
KEGG pathway msec02040
Class: Cellular Processes > Cell motility
